Fructose and mannose metabolism - Modestobacter italicus
KEGG pathway mmar00051
Organism: Modestobacter italicus (Prokaryotes > Bacteria > Actinomycetota > Modestobacter)
The steps and any description are KEGG's general ones. This genome's genes are matched to them by orthology.
Class: Metabolism > Carbohydrate metabolism

## GDP-Man biosynthesis, Fru-6P => GDP-Man (module M01000, complete in this genome)
1) D-Fructose 6-phosphate <=> D-Mannose 6-phosphate. D-Mannose 6-phosphate <=> D-Fructose 6-phosphate (R00772, EC 5.3.1.8). Catalysed by mannose-6-phosphate isomerase: manA (MODMU_4690), manA (MODMU_1461).
2) D-Mannose 6-phosphate <=> D-Mannose 1-phosphate (R01818, EC 5.4.2.8). Catalysed by phosphomannomutase: manB (MODMU_4695), MODMU_4787.
3) D-Mannose 1-phosphate => GDP-mannose. GTP + D-Mannose 1-phosphate <=> Diphosphate + GDP-mannose (R00885, EC 2.7.7.13). Catalysed by mannose-1-phosphate guanylyltransferase: manC (MODMU_4711).

## Further reactions
* D-Fructose => D-Fructose 6-phosphate. ATP + D-Fructose <=> ADP + D-Fructose 6-phosphate (R00760, EC 2.7.1.4). Catalysed by fructokinase: MODMU_2473, frk (MODMU_2210).
* D-Fructose 6-phosphate => D-Fructose 1,6-bisphosphate. ATP + D-Fructose 6-phosphate <=> ADP + D-Fructose 1,6-bisphosphate (R00756, EC 2.7.1.11). Catalysed by ATP-dependent phosphofructokinase / diphosphate-dependent phosphofructokinase: pfkA (MODMU_0037), pfkA (MODMU_3509).
* D-Fructose 1,6-bisphosphate => D-Fructose 6-phosphate. D-Fructose 1,6-bisphosphate + H2O <=> D-Fructose 6-phosphate + Orthophosphate (R00762, EC 3.1.3.11). Catalysed by fructose-1,6-bisphosphatase II: glpX (MODMU_1056).
* D-Fructose 6-phosphate <=> D-Fructose 1,6-bisphosphate. Diphosphate + D-Fructose 6-phosphate <=> Orthophosphate + D-Fructose 1,6-bisphosphate (R00764, EC 2.7.1.90). Catalysed by ATP-dependent phosphofructokinase / diphosphate-dependent phosphofructokinase: pfkA.
* D-Fructose 1,6-bisphosphate <=> D-Glyceraldehyde 3-phosphate. D-Fructose 1,6-bisphosphate <=> Glycerone phosphate + D-Glyceraldehyde 3-phosphate (R01068, EC 4.1.2.13). Catalysed by fructose-bisphosphate aldolase, class II: fba (MODMU_5150).
* D-Glyceraldehyde 3-phosphate <=> Glycerone phosphate (R01015, EC 5.3.1.1). Catalysed by triosephosphate isomerase (TIM): tpiA (MODMU_3627).
* D-Fructose 1-phosphate <=> Glycerone phosphate + D-Glyceraldehyde (R02568, EC 4.1.2.13). Catalysed by fructose-bisphosphate aldolase, class II: fba.
* D-Fructose 1-phosphate => D-Fructose 1,6-bisphosphate. ATP + D-Fructose 1-phosphate <=> ADP + D-Fructose 1,6-bisphosphate (R13203, EC 2.7.1.56). Catalysed by 1-phosphofructokinase: fruK (MODMU_5232).
* D-Fructose => D-Fructose 1-phosphate. Protein N(pi)-phospho-L-histidine + D-Fructose <=> Protein histidine + D-Fructose 1-phosphate (R03232, EC 2.7.1.202). Catalysed by fructose PTS system EIIBC or EIIC component: MODMU_5233.
* L-Rhamnose <=> L-Rhamnulose (R02437, EC 5.3.1.14). Catalysed by L-rhamnose isomerase / sugar isomerase: rhaA (MODMU_5485).
* L-Rhamnulose => L-Rhamnulose 1-phosphate. ATP + L-Rhamnulose <=> ADP + L-Rhamnulose 1-phosphate (R03014, EC 2.7.1.5). Catalysed by rhamnulokinase: rhaB (MODMU_5473), rhaB (MODMU_5483).
* D-Sorbitol <=> D-Fructose. D-Sorbitol + NAD+ <=> D-Fructose + NADH + H+ (R00875, EC 1.1.1.14). Catalysed by L-iditol 2-dehydrogenase: MODMU_2907, MODMU_5313, MODMU_2396.
* alpha-D-Glucose <=> D-Fructose (R00878, EC 5.3.1.5). Catalysed by xylose isomerase: xylA (MODMU_3150).
* D-Sorbitol => alpha-D-Glucose. D-Sorbitol + Oxygen <=> alpha-D-Glucose + Hydrogen peroxide (R11620, EC 1.1.3.41). Catalysed by alditol oxidase: MODMU_2272.
* D-Allose 6-phosphate <=> D-Allulose 6-phosphate (R09030, EC 5.3.1.6). Catalysed by ribose 5-phosphate isomerase B: rpiB (MODMU_1558).
* D-Mannitol 1-phosphate <=> Mannitol. D-Mannitol 1-phosphate + H2O <=> Mannitol + Orthophosphate (R02167, EC 3.1.3.22). Catalysed by mannitol-1-/sugar-/sorbitol-6-phosphatase: MODMU_1393, MODMU_0228.
* Mannitol => D-Mannitol 1-phosphate. Protein N(pi)-phospho-L-histidine + Mannitol <=> Protein histidine + D-Mannitol 1-phosphate (R02704, EC 2.7.1.197). Catalysed by mannitol PTS system EIICBA or EIICB component: mtlA (MODMU_5314).

## Modules complete in this genome
* GDP-Man biosynthesis, Fru-6P => GDP-Man (M01000)
